Glycine, serine and threonine metabolism in Pseudomonas syringae pv tomato str DC3000
Subsystem of EMBL GEMs Pseudomonas syringae pv tomato str DC3000, a genome-scale metabolic model of Pseudomonas syringae pv tomato str DC3000. It holds 3 reactions and 4 genes.
The model file names no subsystems; reactions are grouped by the subsystem or pathway that their identifiers have in BiGG, VMH, KEGG or MetaCyc, so a group may be only a fragment of its pathway.

1. Betaine-aldehyde dehydrogenase (BETALDHx), EC 1.2.1.8
   Betaine aldehyde + H2O + NAD+ => Glycine betaine + 2 H+ + NADH  (cytosol)
   Genes: NP_790290.1 or NP_792480.1

2. L-cysteine (CYS), EC 4.2.1.22
   Hydrogen sulfide + L-Serine => L-Cysteine + H2O  (cytosol)
   Genes: NP_792757.1

3. SER AL (SER_AL), EC 4.3.1.19
   L-Serine => H+ + Pyruvate + Ammonia  (cytosol)
   Genes: NP_795019.1